L-threonine biosynthesis in Arthrobacter mobilis

Class: Amino-acid biosynthesis. Proteins placed by automatic annotation (unreviewed entries).

Sub-pathway: L-threonine from L-aspartate
Step 1 of 5: aspartate kinase (EC 2.7.2.4). Genes: HGG74_07205 (A0A7X6K3I1)
  L-aspartate + ATP = 4-phospho-L-aspartate + ADP [RHEA:23776]
Step 2 of 5: aspartate-semialdehyde dehydrogenase (EC 1.2.1.11). Genes: asd (HGG74_02975, A0A7X6HAI9)
  L-aspartate 4-semialdehyde + phosphate + NADP(+) = 4-phospho-L-aspartate + NADPH + H(+) [RHEA:24284]
Step 3 of 5: homoserine dehydrogenase (EC 1.1.1.3). Genes: HGG74_08350 (A0A7X6K679)
  L-homoserine + NAD(+) = L-aspartate 4-semialdehyde + NADH + H(+) [RHEA:15757]
  L-homoserine + NADP(+) = L-aspartate 4-semialdehyde + NADPH + H(+) [RHEA:15761]
Step 4 of 5: homoserine kinase (EC 2.7.1.39). Genes: thrB (HGG74_08360, A0A7X6K4E4)
  L-homoserine + ATP = O-phospho-L-homoserine + ADP + H(+) [RHEA:13985]
Step 5 of 5: threonine synthase (EC 4.2.3.1). Genes: HGG74_08355 (A0A7X6K5Q4)
  O-phospho-L-homoserine + H2O = L-threonine + phosphate [RHEA:10840]
